FMN biosynthesis in Clavibacter michiganensis subsp. michiganensis NCPPB 382

Class: Cofactor biosynthesis. Proteins placed by automatic annotation (unreviewed entries).

Sub-pathway: FMN from riboflavin (ATP route)
Step 1 of 1: riboflavin kinase (EC 2.7.1.26); FAD synthase (EC 2.7.7.2). Genes: ribF (CMM_2141, A5CSY6)
  riboflavin + ATP = FMN + ADP + H(+) [RHEA:14357]
  FMN + ATP + H(+) = FAD + diphosphate [RHEA:17237]
